Organism: Escherichia coli IHE3034
Category: Metabolite Pathway / Metabolic
Propagated by homology from SMP0001906

Description
The pathway can start in various spots. First step in this case starts with NADH interacting with a menaquinone oxidoreductase resulting in the release of a NADH and a hydrogen Ion, at the same time in the inner membrane a menaquinone interacts with 2 electrons and 2 hydrogen ions thus releasing a menaquinol. This allows for 4 hydrogen ions to be transferred from the cytosol to the periplasmic space. The menaquinol then interacts with a dimethyl sulfoxide reductase resulting in the release of 2 hydrogen ion and 2 electrons. At the same time dimethyl sulfoxide and 2 hydrogen ions interact with the enzyme resulting in the release of a dimethyl sulfide and a water molecule, this reaction happening in the periplasmic space. The second set of reactions starts with a hydrogen interacting with a menaquinone oxidoreductase resulting in the release of two electrons being released into the inner membrane which then react with with 2 hydrogen ion and a menaquinone to produce a menaquinol. This menaquinol then reacts with a trimethylamine N-oxide reductase following the same steps as mentioned before. The third set of reactions starts with with formate interacting with a formate dehydrogenase-O resulting in a release of carbon dioxide and a hydrogen ion, this releases 2 electrons that interact with a menaquinone and two hydrogen ions. This releases a menaquinol which then reacts with a trimethylamine N-oxide reductase following the same steps as mentioned before

Genes in the diagram
nuoA, nuoH, nuoJ, nuoK, nuoL, nuoM, nuoN, nuoF, nuoG, nuoB, nuoC, nuoI, dmsA, dmsB, dmsC, fdoG, fdoH, fdoI

Compounds and other labels in the diagram
Carbon dioxide; Dimethylsulfide; Dimethyl sulfoxide; Electron; Formic acid; Hydrogen Ion; Menaquinol 8; menaquinone-8; NAD; NADH; NAD  H+; Water

References
PMID 7690854, PMID 9205837, PMID 9278503, PMID 8366049, PMID 8157582

Pathway: Dimethyl Sulfoxide Electron Transfer (SMP0474011)